Organism: Sneathiella litorea. Proteins placed by automatic annotation (unreviewed entries).

Sub-pathway: IMP from 5-formamido-1-(5-phospho-D-ribosyl)imidazole-4-carboxamide
Step 1 of 1: IMP cyclohydrolase (EC 3.5.4.10); phosphoribosylaminoimidazolecarboxamide formyltransferase (EC 2.1.2.3). Genes: purH (GQE98_03455, A0A6L8W5E3)
  IMP + H2O = 5-formamido-1-(5-phospho-D-ribosyl)imidazole-4-carboxamide [RHEA:18445]
  (6R)-10-formyltetrahydrofolate + 5-amino-1-(5-phospho-beta-D-ribosyl)imidazole-4-carboxamide = 5-formamido-1-(5-phospho-D-ribosyl)imidazole-4-carboxamide + (6S)-5,6,7,8-tetrahydrofolate [RHEA:22192]

Sub-pathway: N(1)-(5-phospho-D-ribosyl)glycinamide from 5-phospho-alpha-D-ribose 1-diphosphate
Step 1 of 2: amidophosphoribosyltransferase (EC 2.4.2.14). Genes: purF (GQE98_10050, A0A6L8W799)
  5-phospho-beta-D-ribosylamine + L-glutamate + diphosphate = 5-phospho-alpha-D-ribose 1-diphosphate + L-glutamine + H2O [RHEA:14905]
Step 2 of 2: phosphoribosylamine--glycine ligase (EC 6.3.4.13). Genes: purD (GQE98_01245, A0A6L8W3I0)
  5-phospho-beta-D-ribosylamine + glycine + ATP = N(1)-(5-phospho-beta-D-ribosyl)glycinamide + ADP + phosphate + H(+) [RHEA:17453]

Sub-pathway: N(2)-formyl-N(1)-(5-phospho-D-ribosyl)glycinamide from N(1)-(5-phospho-D-ribosyl)glycinamide (10-formyl THF route)
Step 1 of 1: phosphoribosylglycinamide formyltransferase 1 (EC 2.1.2.2). Genes: purN (GQE98_06745, A0A6L8W732)
  N(1)-(5-phospho-beta-D-ribosyl)glycinamide + (6R)-10-formyltetrahydrofolate = N(2)-formyl-N(1)-(5-phospho-beta-D-ribosyl)glycinamide + (6S)-5,6,7,8-tetrahydrofolate + H(+) [RHEA:15053]

Sub-pathway: 5-amino-1-(5-phospho-D-ribosyl)imidazole from N(2)-formyl-N(1)-(5-phospho-D-ribosyl)glycinamide
Step 1 of 2: phosphoribosylformylglycinamidine synthase (EC 6.3.5.3). Genes: purL (GQE98_06925, A0A6L8W5M6), purS (GQE98_06935, A0A6L8W7L9)
  N(2)-formyl-N(1)-(5-phospho-beta-D-ribosyl)glycinamide + L-glutamine + ATP + H2O = 2-formamido-N(1)-(5-O-phospho-beta-D-ribosyl)acetamidine + L-glutamate + ADP + phosphate + H(+) [RHEA:17129]
Step 1 of 2: phosphoribosylformylglycinamidine synthase (EC 6.3.5.3); glutaminase (EC 3.5.1.2). Genes: purQ (GQE98_06930, A0A6L8W6N7)
  N(2)-formyl-N(1)-(5-phospho-beta-D-ribosyl)glycinamide + L-glutamine + ATP + H2O = 2-formamido-N(1)-(5-O-phospho-beta-D-ribosyl)acetamidine + L-glutamate + ADP + phosphate + H(+) [RHEA:17129]
  L-glutamine + H2O = L-glutamate + NH4(+) [RHEA:15889]
Step 2 of 2: phosphoribosylformylglycinamidine cyclo-ligase (EC 6.3.3.1). Genes: purM (GQE98_06750, A0A6L8W723)
  2-formamido-N(1)-(5-O-phospho-beta-D-ribosyl)acetamidine + ATP = 5-amino-1-(5-phospho-beta-D-ribosyl)imidazole + ADP + phosphate + H(+) [RHEA:23032]

Sub-pathway: 5-amino-1-(5-phospho-D-ribosyl)imidazole-4-carboxylate from 5-amino-1-(5-phospho-D-ribosyl)imidazole (N5-CAIR route)
Step 1 of 2: 5-(carboxyamino)imidazole ribonucleotide synthase (EC 6.3.4.18). Genes: purK (GQE98_15205, A0A6L8WAI2)
  5-amino-1-(5-phospho-beta-D-ribosyl)imidazole + hydrogencarbonate + ATP = 5-carboxyamino-1-(5-phospho-D-ribosyl)imidazole + ADP + phosphate + 2 H(+) [RHEA:19317]
Step 2 of 2: 5-(carboxyamino)imidazole ribonucleotide mutase (EC 5.4.99.18). Genes: purE (GQE98_15200, A0A6L8WBB6)
  5-carboxyamino-1-(5-phospho-D-ribosyl)imidazole + H(+) = 5-amino-1-(5-phospho-D-ribosyl)imidazole-4-carboxylate [RHEA:13193]

Sub-pathway: 5-amino-1-(5-phospho-D-ribosyl)imidazole-4-carboxamide from 5-amino-1-(5-phospho-D-ribosyl)imidazole-4-carboxylate
Step 1 of 2: phosphoribosylaminoimidazolesuccinocarboxamide synthase (EC 6.3.2.6). Genes: purC (GQE98_06940, A0A6L8W5L5)
  5-amino-1-(5-phospho-D-ribosyl)imidazole-4-carboxylate + L-aspartate + ATP = (2S)-2-[5-amino-1-(5-phospho-beta-D-ribosyl)imidazole-4-carboxamido]succinate + ADP + phosphate + 2 H(+) [RHEA:22628]
Step 2 of 2: adenylosuccinate lyase (EC 4.3.2.2). Genes: GQE98_06950 (A0A6L8W756)
  N(6)-(1,2-dicarboxyethyl)-AMP = fumarate + AMP [RHEA:16853]
  (2S)-2-[5-amino-1-(5-phospho-beta-D-ribosyl)imidazole-4-carboxamido]succinate = 5-amino-1-(5-phospho-beta-D-ribosyl)imidazole-4-carboxamide + fumarate [RHEA:23920]

Sub-pathway: formate from 10-formyl-5,6,7,8-tetrahydrofolate
Step 1 of 1: formyltetrahydrofolate deformylase (EC 3.5.1.10). Genes: purU (GQE98_03290, A0A6L8W559), purU (GQE98_08740, A0A6L8W8I3)
  (6R)-10-formyltetrahydrofolate + H2O = (6S)-5,6,7,8-tetrahydrofolate + formate + H(+) [RHEA:19833]

Pathway: IMP biosynthesis via de novo pathway (purine metabolism) in Sneathiella litorea.
